A KEGG organism pathway
Organism: Pan troglodytes (chimpanzee) (Eukaryotes > Animals > Mammals > Primates)
Projected from a reference pathway through KEGG orthologs, so not all of it need apply to this organism.

Reaction sequence 1:
1) Acetyl-[acyl-carrier protein] + Malonyl-[acyl-carrier protein] => Acetoacetyl-[acp]. Acetyl-[acyl-carrier protein] + Malonyl-[acyl-carrier protein] <=> Acetoacetyl-[acp] + CO2 + Acyl-carrier protein (R04355, EC 2.3.1.179, 2.3.1.85). Catalysed by fatty acid synthase, animal type: FASN (454986); 3-oxoacyl-[acyl-carrier-protein] synthase II: OXSM (460234).
2) Acetoacetyl-[acp] <=> (3R)-3-Hydroxybutanoyl-[acyl-carrier protein]. (3R)-3-Hydroxybutanoyl-[acyl-carrier protein] + NADP+ <=> Acetoacetyl-[acp] + NADPH + H+ (R04533, EC 2.3.1.85, 1.1.1.-). Catalysed by fatty acid synthase, animal type: FASN; carbonyl reductase 4 / 3-oxoacyl-[acyl-carrier protein] reductase beta subunit: CBR4 (471344).
3) (3R)-3-Hydroxybutanoyl-[acyl-carrier protein] <=> But-2-enoyl-[acyl-carrier protein]. (3R)-3-Hydroxybutanoyl-[acyl-carrier protein] <=> But-2-enoyl-[acyl-carrier protein] + H2O (R04428, EC 2.3.1.85, 4.2.1.-). Catalysed by fatty acid synthase, animal type: FASN; 3-hydroxyacyl-thioester dehydratase, animal type: RPP14 (112204078).
4) But-2-enoyl-[acyl-carrier protein] <=> Butyryl-[acp]. Butyryl-[acp] + NADP+ <=> But-2-enoyl-[acyl-carrier protein] + NADPH + H+ (R04430, EC 2.3.1.85, 1.3.1.-). Catalysed by fatty acid synthase, animal type: FASN; mitochondrial enoyl-[acyl-carrier protein] reductase / trans-2-enoyl-CoA reductase: MECR (456690).
5) Butyryl-[acp] + Malonyl-[acyl-carrier protein] => 3-Oxohexanoyl-[acp]. Butyryl-[acp] + Malonyl-[acyl-carrier protein] <=> 3-Oxohexanoyl-[acp] + CO2 + Acyl-carrier protein (R04952, EC 2.3.1.179, 2.3.1.85). Catalysed by fatty acid synthase, animal type: FASN; 3-oxoacyl-[acyl-carrier-protein] synthase II: OXSM.
6) 3-Oxohexanoyl-[acp] <=> (3R)-3-Hydroxyhexanoyl-[acyl-carrier protein]. (3R)-3-Hydroxyhexanoyl-[acyl-carrier protein] + NADP+ <=> 3-Oxohexanoyl-[acp] + NADPH + H+ (R04953, EC 2.3.1.85, 1.1.1.-). Catalysed by fatty acid synthase, animal type: FASN; carbonyl reductase 4 / 3-oxoacyl-[acyl-carrier protein] reductase beta subunit: CBR4.
7) (3R)-3-Hydroxyhexanoyl-[acyl-carrier protein] <=> trans-Hex-2-enoyl-[acp]. (3R)-3-Hydroxyhexanoyl-[acyl-carrier protein] <=> trans-Hex-2-enoyl-[acp] + H2O (R04954, EC 2.3.1.85, 4.2.1.-). Catalysed by fatty acid synthase, animal type: FASN; 3-hydroxyacyl-thioester dehydratase, animal type: RPP14.
8) trans-Hex-2-enoyl-[acp] <=> Hexanoyl-[acp]. Hexanoyl-[acp] + NADP+ <=> trans-Hex-2-enoyl-[acp] + NADPH + H+ (R04956, EC 2.3.1.85, 1.3.1.-). Catalysed by fatty acid synthase, animal type: FASN; mitochondrial enoyl-[acyl-carrier protein] reductase / trans-2-enoyl-CoA reductase: MECR.
9) Hexanoyl-[acp] + Malonyl-[acyl-carrier protein] => 3-Oxooctanoyl-[acp]. Hexanoyl-[acp] + Malonyl-[acyl-carrier protein] <=> 3-Oxooctanoyl-[acp] + CO2 + Acyl-carrier protein (R04957, EC 2.3.1.179, 2.3.1.85). Catalysed by fatty acid synthase, animal type: FASN; 3-oxoacyl-[acyl-carrier-protein] synthase II: OXSM.
10) 3-Oxooctanoyl-[acp] <=> (3R)-3-Hydroxyoctanoyl-[acyl-carrier protein]. (3R)-3-Hydroxyoctanoyl-[acyl-carrier protein] + NADP+ <=> 3-Oxooctanoyl-[acp] + NADPH + H+ (R04536, EC 2.3.1.85, 1.1.1.-). Catalysed by fatty acid synthase, animal type: FASN; carbonyl reductase 4 / 3-oxoacyl-[acyl-carrier protein] reductase beta subunit: CBR4.
11) (3R)-3-Hydroxyoctanoyl-[acyl-carrier protein] <=> trans-Oct-2-enoyl-[acp]. (3R)-3-Hydroxyoctanoyl-[acyl-carrier protein] <=> trans-Oct-2-enoyl-[acp] + H2O (R04537, EC 2.3.1.85, 4.2.1.-). Catalysed by fatty acid synthase, animal type: FASN; 3-hydroxyacyl-thioester dehydratase, animal type: RPP14.
12) trans-Oct-2-enoyl-[acp] <=> Octanoyl-[acp]. Octanoyl-[acp] + NADP+ <=> trans-Oct-2-enoyl-[acp] + NADPH + H+ (R04959, EC 2.3.1.85, 1.3.1.-). Catalysed by fatty acid synthase, animal type: FASN; mitochondrial enoyl-[acyl-carrier protein] reductase / trans-2-enoyl-CoA reductase: MECR.
13) Octanoyl-[acp] + Malonyl-[acyl-carrier protein] => 3-Oxodecanoyl-[acp]. Octanoyl-[acp] + Malonyl-[acyl-carrier protein] <=> 3-Oxodecanoyl-[acp] + CO2 + Acyl-carrier protein (R04960, EC 2.3.1.179, 2.3.1.85). Catalysed by fatty acid synthase, animal type: FASN; 3-oxoacyl-[acyl-carrier-protein] synthase II: OXSM.
14) 3-Oxodecanoyl-[acp] <=> (3R)-3-Hydroxydecanoyl-[acyl-carrier protein]. (3R)-3-Hydroxydecanoyl-[acyl-carrier protein] + NADP+ <=> 3-Oxodecanoyl-[acp] + NADPH (R04534, EC 2.3.1.85, 1.1.1.-). Catalysed by fatty acid synthase, animal type: FASN; carbonyl reductase 4 / 3-oxoacyl-[acyl-carrier protein] reductase beta subunit: CBR4.
15) (3R)-3-Hydroxydecanoyl-[acyl-carrier protein] <=> trans-Dec-2-enoyl-[acp]. (3R)-3-Hydroxydecanoyl-[acyl-carrier protein] <=> trans-Dec-2-enoyl-[acp] + H2O (R04535, EC 2.3.1.85, 4.2.1.-). Catalysed by fatty acid synthase, animal type: FASN; 3-hydroxyacyl-thioester dehydratase, animal type: RPP14.
16) trans-Dec-2-enoyl-[acp] <=> Decanoyl-[acp]. Decanoyl-[acp] + NADP+ <=> trans-Dec-2-enoyl-[acp] + NADPH + H+ (R04962, EC 2.3.1.85, 1.3.1.-). Catalysed by fatty acid synthase, animal type: FASN; mitochondrial enoyl-[acyl-carrier protein] reductase / trans-2-enoyl-CoA reductase: MECR.
17) Decanoyl-[acp] + Malonyl-[acyl-carrier protein] => 3-Oxododecanoyl-[acp]. Decanoyl-[acp] + Malonyl-[acyl-carrier protein] <=> 3-Oxododecanoyl-[acp] + CO2 + Acyl-carrier protein (R04963, EC 2.3.1.179, 2.3.1.85). Catalysed by fatty acid synthase, animal type: FASN; 3-oxoacyl-[acyl-carrier-protein] synthase II: OXSM.
18) 3-Oxododecanoyl-[acp] <=> (3R)-3-Hydroxydodecanoyl-[acyl-carrier protein]. (3R)-3-Hydroxydodecanoyl-[acyl-carrier protein] + NADP+ <=> 3-Oxododecanoyl-[acp] + NADPH + H+ (R04964, EC 2.3.1.85, 1.1.1.-). Catalysed by fatty acid synthase, animal type: FASN; carbonyl reductase 4 / 3-oxoacyl-[acyl-carrier protein] reductase beta subunit: CBR4.
19) (3R)-3-Hydroxydodecanoyl-[acyl-carrier protein] <=> trans-Dodec-2-enoyl-[acp]. (3R)-3-Hydroxydodecanoyl-[acyl-carrier protein] <=> trans-Dodec-2-enoyl-[acp] + H2O (R04965, EC 2.3.1.85, 4.2.1.-). Catalysed by fatty acid synthase, animal type: FASN; 3-hydroxyacyl-thioester dehydratase, animal type: RPP14.
20) trans-Dodec-2-enoyl-[acp] <=> Dodecanoyl-[acyl-carrier protein]. Dodecanoyl-[acyl-carrier protein] + NADP+ <=> trans-Dodec-2-enoyl-[acp] + NADPH + H+ (R04725, EC 2.3.1.85, 1.3.1.-). Catalysed by fatty acid synthase, animal type: FASN; mitochondrial enoyl-[acyl-carrier protein] reductase / trans-2-enoyl-CoA reductase: MECR.
21) Dodecanoyl-[acyl-carrier protein] + Malonyl-[acyl-carrier protein] => 3-Oxotetradecanoyl-[acp]. Dodecanoyl-[acyl-carrier protein] + Malonyl-[acyl-carrier protein] <=> 3-Oxotetradecanoyl-[acp] + CO2 + Acyl-carrier protein (R04726, EC 2.3.1.179, 2.3.1.85). Catalysed by fatty acid synthase, animal type: FASN; 3-oxoacyl-[acyl-carrier-protein] synthase II: OXSM.
22) 3-Oxotetradecanoyl-[acp] <=> (3R)-3-Hydroxytetradecanoyl-[acyl-carrier protein]. (3R)-3-Hydroxytetradecanoyl-[acyl-carrier protein] + NADP+ <=> 3-Oxotetradecanoyl-[acp] + NADPH + H+ (R04566, EC 2.3.1.85, 1.1.1.-). Catalysed by fatty acid synthase, animal type: FASN; carbonyl reductase 4 / 3-oxoacyl-[acyl-carrier protein] reductase beta subunit: CBR4.
23) (3R)-3-Hydroxytetradecanoyl-[acyl-carrier protein] <=> trans-Tetradec-2-enoyl-[acp]. (3R)-3-Hydroxytetradecanoyl-[acyl-carrier protein] <=> trans-Tetradec-2-enoyl-[acp] + H2O (R04568, EC 2.3.1.85, 4.2.1.-). Catalysed by fatty acid synthase, animal type: FASN; 3-hydroxyacyl-thioester dehydratase, animal type: RPP14.
24) trans-Tetradec-2-enoyl-[acp] <=> Tetradecanoyl-[acp]. Tetradecanoyl-[acp] + NADP+ <=> trans-Tetradec-2-enoyl-[acp] + NADPH + H+ (R04967, EC 2.3.1.85, 1.3.1.-). Catalysed by fatty acid synthase, animal type: FASN; mitochondrial enoyl-[acyl-carrier protein] reductase / trans-2-enoyl-CoA reductase: MECR.
25) Tetradecanoyl-[acp] + Malonyl-[acyl-carrier protein] => 3-Oxohexadecanoyl-[acp]. Tetradecanoyl-[acp] + Malonyl-[acyl-carrier protein] <=> 3-Oxohexadecanoyl-[acp] + CO2 + Acyl-carrier protein (R04968, EC 2.3.1.179, 2.3.1.85). Catalysed by fatty acid synthase, animal type: FASN; 3-oxoacyl-[acyl-carrier-protein] synthase II: OXSM.
26) 3-Oxohexadecanoyl-[acp] <=> (3R)-3-Hydroxypalmitoyl-[acyl-carrier protein]. (3R)-3-Hydroxypalmitoyl-[acyl-carrier protein] + NADP+ <=> 3-Oxohexadecanoyl-[acp] + NADPH + H+ (R04543, EC 2.3.1.85, 1.1.1.-). Catalysed by fatty acid synthase, animal type: FASN; carbonyl reductase 4 / 3-oxoacyl-[acyl-carrier protein] reductase beta subunit: CBR4.
27) (3R)-3-Hydroxypalmitoyl-[acyl-carrier protein] <=> trans-Hexadec-2-enoyl-[acp]. (3R)-3-Hydroxypalmitoyl-[acyl-carrier protein] <=> trans-Hexadec-2-enoyl-[acp] + H2O (R04544, EC 2.3.1.85, 4.2.1.-). Catalysed by fatty acid synthase, animal type: FASN; 3-hydroxyacyl-thioester dehydratase, animal type: RPP14.
28) trans-Hexadec-2-enoyl-[acp] <=> Hexadecanoyl-[acp]. Hexadecanoyl-[acp] + NADP+ <=> trans-Hexadec-2-enoyl-[acp] + NADPH + H+ (R04970, EC 2.3.1.85, 1.3.1.-). Catalysed by fatty acid synthase, animal type: FASN; mitochondrial enoyl-[acyl-carrier protein] reductase / trans-2-enoyl-CoA reductase: MECR.

Reaction sequence 2:
1) Acetyl-CoA <=> Malonyl-CoA. ATP + Acetyl-CoA + HCO3- <=> ADP + Orthophosphate + Malonyl-CoA (R00742, EC 6.4.1.2). Catalysed by acetyl-CoA carboxylase / biotin carboxylase 2: ACACB (452219); acetyl-CoA carboxylase / biotin carboxylase 1: ACACA (454602).
2) Malonyl-CoA => Malonyl-[acyl-carrier protein]. Malonyl-CoA + Acyl-carrier protein <=> CoA + Malonyl-[acyl-carrier protein] (R01626, EC 2.3.1.39, 2.3.1.85). Catalysed by [acyl-carrier-protein] S-malonyltransferase: MCAT (470233); fatty acid synthase, animal type: FASN.
3) From the substrate of step 1: Acetyl-CoA => Acetyl-[acyl-carrier protein]. Acetyl-CoA + Acyl-carrier protein <=> CoA + Acetyl-[acyl-carrier protein] (R01624, EC 2.3.1.85). Catalysed by fatty acid synthase, animal type: FASN.
4) Acetyl-[acyl-carrier protein] + Malonyl-[acyl-carrier protein] => Acetoacetyl-[acp]. Reaction R04355 (FASN, OXSM), as in step 1 of reaction sequence 1.

Further reactions:
- Hexadecanoic acid => Palmitoyl-CoA. ATP + Hexadecanoic acid + CoA <=> AMP + Palmitoyl-CoA + Diphosphate (R01280, EC 6.2.1.3). Catalysed by long-chain-fatty-acid---CoA ligase: ACSL6 (462044), ACSL4 (740279), ACSL5 (450739), ACSL1 (461631), ACSL3 (459974); long-chain-fatty-acid---CoA ligase: ACSBG1 (453566), ACSBG2 (455634).
- Acyl-[acyl-carrier protein] + Malonyl-[acyl-carrier protein] => 3-Oxoacyl-[acyl-carrier protein]. Acyl-[acyl-carrier protein] + Malonyl-[acyl-carrier protein] <=> 3-Oxoacyl-[acyl-carrier protein] + CO2 + Acyl-carrier protein (R02768, EC 2.3.1.179). Catalysed by 3-oxoacyl-[acyl-carrier-protein] synthase II: OXSM.
- 3-Oxoacyl-[acyl-carrier protein] <=> (3R)-3-Hydroxyacyl-[acyl-carrier protein]. (3R)-3-Hydroxyacyl-[acyl-carrier protein] + NADP+ <=> 3-Oxoacyl-[acyl-carrier protein] + NADPH + H+ (R02767, EC 1.1.1.-). Catalysed by carbonyl reductase 4 / 3-oxoacyl-[acyl-carrier protein] reductase beta subunit: CBR4.
- (3R)-3-Hydroxyacyl-[acyl-carrier protein] <=> trans-2,3-Dehydroacyl-[acyl-carrier protein]. (3R)-3-Hydroxyacyl-[acyl-carrier protein] <=> trans-2,3-Dehydroacyl-[acyl-carrier protein] + H2O (R10208, EC 4.2.1.-). Catalysed by 3-hydroxyacyl-thioester dehydratase, animal type: RPP14.
- trans-2,3-Dehydroacyl-[acyl-carrier protein] <=> Acyl-[acyl-carrier protein]. Acyl-[acyl-carrier protein] + NADP+ <=> trans-2,3-Dehydroacyl-[acyl-carrier protein] + NADPH + H+ (R01404, EC 1.3.1.-). Catalysed by fatty acid synthase, animal type: FASN; mitochondrial enoyl-[acyl-carrier protein] reductase / trans-2-enoyl-CoA reductase: MECR.
- Hexadecanoyl-[acp] + Malonyl-[acyl-carrier protein] => 3-Oxostearoyl-[acp]. Hexadecanoyl-[acp] + Malonyl-[acyl-carrier protein] <=> 3-Oxostearoyl-[acp] + Acyl-carrier protein + CO2 (R07762, EC 2.3.1.179). Catalysed by 3-oxoacyl-[acyl-carrier-protein] synthase II: OXSM.
- Octanoyl-[acp] => Octanoic acid. Octanoyl-[acp] + H2O <=> Acyl-carrier protein + Octanoic acid (R08157, EC 3.1.2.21). Catalysed by medium-chain acyl-[acyl-carrier-protein] hydrolase: OLAH (450320).
- Decanoyl-[acp] => Decanoic acid. Decanoyl-[acp] + H2O <=> Acyl-carrier protein + Decanoic acid (R08158, EC 3.1.2.21). Catalysed by medium-chain acyl-[acyl-carrier-protein] hydrolase: OLAH.
- Dodecanoyl-[acyl-carrier protein] => Dodecanoic acid. Dodecanoyl-[acyl-carrier protein] + H2O <=> Acyl-carrier protein + Dodecanoic acid (R04014, EC 3.1.2.21). Catalysed by medium-chain acyl-[acyl-carrier-protein] hydrolase: OLAH.
- Tetradecanoyl-[acp] => Tetradecanoic acid. Tetradecanoyl-[acp] + H2O <=> Acyl-carrier protein + Tetradecanoic acid (R08159, EC 3.1.2.14). Catalysed by fatty acid synthase, animal type: FASN.
- Hexadecanoyl-[acp] => Hexadecanoic acid. Hexadecanoyl-[acp] + H2O <=> Acyl-carrier protein + Hexadecanoic acid (R01706, EC 2.3.1.85). Catalysed by fatty acid synthase, animal type: FASN.
- Malonyl-CoA + Acetyl-CoA => Long-chain fatty acid. Acetyl-CoA + n Malonyl-CoA + 2n NADPH + 2n H+ <=> Long-chain fatty acid + n CO2 + 2n NADP+ + (n+1) CoA + n H2O (R05188, EC 2.3.1.85). Catalysed by fatty acid synthase, animal type: FASN.
- Long-chain fatty acid => Long-chain acyl-CoA. ATP + Long-chain fatty acid + CoA <=> AMP + Diphosphate + Long-chain acyl-CoA (R00390, EC 6.2.1.3). Catalysed by long-chain-fatty-acid---CoA ligase: ACSL6, ACSL4, ACSL5, ACSL1, ACSL3; long-chain-fatty-acid---CoA ligase: ACSBG1, ACSBG2.
- Malonate => Malonyl-CoA. ATP + Malonate + CoA <=> AMP + Diphosphate + Malonyl-CoA (R12300, EC 6.2.1.76, 6.2.1.-). Catalysed by malonyl-CoA/methylmalonyl-CoA synthetase: ACSF3 (454311).
- Long-chain acyl-[acyl-carrier protein] => Long-chain fatty acid. Long-chain acyl-[acyl-carrier protein] + H2O <=> Acyl-carrier protein + Long-chain fatty acid (R12329, EC 3.1.2.21). Catalysed by medium-chain acyl-[acyl-carrier-protein] hydrolase: OLAH.

Other genes on the map:
- NDUFAB1 (744435): acyl carrier protein, mitochondrial precursor [K03955]
- HSD17B8 (746685): estradiol 17-beta-dehydrogenase 8 [K13370; EC 1.1.1.62, 1.1.1.239]

The pathway described above: Fatty acid biosynthesis - Pan troglodytes (chimpanzee)
KEGG pathway ptr00061
Class: Metabolism > Lipid metabolism

Modules complete in this genome:
- beta-Oxidation, acyl-CoA synthesis (M00086)
- Fatty acid biosynthesis, initiation (M00082)
- Fatty acid biosynthesis, elongation (M00083)
- Fatty acid biosynthesis in mitochondria, animals (M00873)
